One subsystem of 16bestgem Chordaria linearis, a genome-scale metabolic model of Chordaria linearis: 4 reactions and 2 genes.

reaction | equation | compartment | EC | gene rule | PMID
S-Adenosyl-L-methionine:catechol O-methyltransferase | S-adenosyl-L-methionine + (R)-noradrenaline -> normetanephrine + S-adenosyl-L-homocysteine + H+ | cytosol | - | (C_linearis_contig1_256_1) or (C_linearis_contig1_256_1 and C_linearis_contig76_15155_1) or (C_linearis_contig76_15155_1) | -
S-Adenosyl-L-methionine:catechol O-methyltransferase | S-adenosyl-L-methionine + (R)-adrenaline -> metanephrine + S-adenosyl-L-homocysteine + H+ | cytosol | - | (C_linearis_contig1_256_1) or (C_linearis_contig1_256_1 and C_linearis_contig76_15155_1) or (C_linearis_contig76_15155_1) | -
3,4-dihydroxyphenylglycol O-methyltransferase | S-adenosyl-L-methionine + 3,4-dihydroxyphenylglycol -> 3-methoxy-4-hydroxyphenylglycol + S-adenosyl-L-homocysteine + H+ | cytosol | - | (C_linearis_contig1_256_1 and C_linearis_contig76_15155_1) or (C_linearis_contig1_256_1) or (C_linearis_contig76_15155_1) | -
3,4-dihydroxymandelate O-methyltransferase | S-adenosyl-L-methionine + 3,4-dihydroxymandelate -> vanillylmandelate + S-adenosyl-L-homocysteine + H+ | cytosol | - | (C_linearis_contig1_256_1) or (C_linearis_contig1_256_1 and C_linearis_contig76_15155_1) or (C_linearis_contig76_15155_1) | -

Genes: C_linearis_contig1_256_1, C_linearis_contig76_15155_1

Subsystem: noradrenaline and adrenaline degradation